Treponema pallidum subsp. pallidum PT_SIF0908

Carbohydrate-active enzymes of this genome, by CAZy family (locus or protein name [GenBank protein]).
Taxonomy ID: 161
Lineage: cellular organisms; Bacteria; Pseudomonadati; Spirochaetota; Spirochaetia; Treponematales; Treponemataceae; Treponema; Treponema pallidum
Glycoside Hydrolases (GH) in 5 proteins; GlycosylTransferases (GT) in 5 proteins; Carbohydrate-Binding Modules (CBM) in 7 proteins

GH23
  A8P27_00215 [AOF58950.1]
GH23+CBM50+CBM50
  A8P27_03075 [AOF59793.1]
GH57
  A8P27_00760 [AOF59035.1]
  A8P27_01765 [AOF59759.1]
GH63
  A8P27_04570 [AOF59627.1]
GT26
  A8P27_01405 [AOF59137.1]
GT28
  A8P27_02560 [AOF59312.1]
GT51
  A8P27_03490 [AOF59450.1]
GT119
  A8P27_02440 [AOF59295.1]
  A8P27_01905 [AOF59209.1]
CBM50
  A8P27_00800 [AOF59043.1]
  A8P27_03495 [AOF59805.1]
  A8P27_00210 [AOF58949.1]
  A8P27_01305 [AOF59124.1]
CBM50+CBM50
  A8P27_04245 [AOF59575.1]
  A8P27_02175 [AOF59254.1]